Organism: Erythrobacter dokdonensis DSW-74. Proteins placed by automatic annotation (unreviewed entries).

Sub-pathway: FAD from FMN
Step 1 of 1: FAD synthase (EC 2.7.7.2); riboflavin kinase (EC 2.7.1.26). Genes: I603_1886 (A0A1A7BDQ8)
  FMN + ATP + H(+) = FAD + diphosphate [RHEA:17237]
  riboflavin + ATP = FMN + ADP + H(+) [RHEA:14357]

Pathway: FAD biosynthesis (cofactor biosynthesis) in Erythrobacter dokdonensis DSW-74.
